2692236.3 (emmamglass/ProbioticsAndWomensHealth), a genome-scale metabolic model of Thalassovita mangrovi: subsystems with one or two reactions
The model file names no subsystems; reactions are grouped by the subsystem or pathway that their identifiers have in BiGG, VMH, KEGG or MetaCyc, so a group may be only a fragment of its pathway.
Gene identifiers with a prefix, such as ana:alr4777, appear to be sequence matches in KEGG and can belong to other species.

Butirosin and neomycin biosynthesis
1. FMN reductase (rxn13939_c), EC 1.5.1.-, 1.5.1.29, 1.5.1.38
   NADPH + FMN + H+ <-> NADP + FMNH2  (cytosol)
   Genes: ana:alr4777
2. FMNH2:NAD+ oxidoreductase (rxn03974_c), EC 1.5.1.-, 1.5.1.29, 1.5.1.39
   NAD + FMNH2 <-> NADH + FMN + H+  (cytosol)
   Genes: ypac:CEW88_22145 or lae:LBAT_1462

Aminoacyl-tRNA biosynthesis
1. Glu-Trna(Gln):L-Glutamine Amido-Ligase(Adp-Forming) (rxn10534_c), EC 6.3.5.7
   Glu-tRNA(Gln) + H2O + ATP + L-Glutamine <-> Gln-tRNA(Gln) + ADP + Phosphate + L-Glutamate + H+  (cytosol)
   Genes: tgl:HFZ77_10600 or tgl:HFZ77_04995 or rsp:RSP_3369 or tgl:HFZ77_07150 or tgl:HFZ77_07155 or ank:AnaeK_4036
2. Asp-tRNA(Asn):L-glutamine amido-ligase (ADP-forming) (rxn11595_c), EC 6.3.5.6
   Asn-tRNA(Asn) + ADP + Phosphate + L-Glutamate + 2 H+ <-> Asp-tRNA(Asn) + H2O + ATP + L-Glutamine  (cytosol)
   Genes: tgl:HFZ77_10600 or tgl:HFZ77_04995 or rsp:RSP_3369 or tgl:HFZ77_07150 or tgl:HFZ77_07155 or ank:AnaeK_4036

molybdenum cofactor biosynthesis
1. ATP:molybdopterin adenylyltransferase (rxn16574_c), EC 2.7.7.75
   Molybdopterin + ATP <-> 5'-O-{[({[(5aR,8R,9aR)-2-amino-4-oxo-6-sulfanyl-7-sulfido-3,5,5a,8,9a,10-hexahydro-4H-pyrano[3,2-g]pteridin-8-yl]methoxy}phosphinato)oxy]phosphinato}adenosine + PPi  (cytosol)
   Genes: tgl:HFZ77_15950 or rpne:NCTC8284_03738 or hol:HORIV_60920
2. Adenylyl-Molybdopterin:Molybdate Molybdate Transferase (Amp-Forming) (rxn16583_c), EC 2.10.1.1
   Molybdate + 5'-O-{[({[(5aR,8R,9aR)-2-amino-4-oxo-6-sulfanyl-7-sulfido-3,5,5a,8,9a,10-hexahydro-4H-pyrano[3,2-g]pteridin-8-yl]methoxy}phosphinato)oxy]phosphinato}adenosine + H+ <-> Mo-molybdopterin + H2O + AMP  (cytosol)
   Genes: tgl:HFZ77_02145 or ssal:SPISAL_00235 or iva:Isova_2221 or aai:AARI_04680

Biosynthesis of ansamycins
1. 1-deoxy-1-imino-D-erythrose 4-phosphate synthase (rxn38499_c), EC 2.2.1.1
   Aminofructose 6-phosphate + ribose-5-phosphate <-> Iminoerythrose 4-phosphate + Sedoheptulose7-phosphate  (cytosol)
   Genes: apv:Apar_0129 or tgl:HFZ77_07850 or tgl:HFZ77_02035

pyruvate fermentation to acetate and lactate I
1. Pyruvate Dehydrogenase (rxn30418_c), EC 1.2.1.-, 1.2.1.M10, 1.2.4.1
   NAD + CoA + Pyruvate <-> NADH + CO2 + Acetyl-CoA  (cytosol)
   Genes: dor:Desor_4331 or nag:AArcMg_1569 or tgl:HFZ77_03060 or bgd:bgla_1g18080 or tgl:HFZ77_03050 or tgl:HFZ77_08470 or bon:A361_08805 or tgl:HFZ77_03055 or tgl:HFZ77_16955 or tgl:HFZ77_02900

cyanate degradation
1. Carbonic acid hydro-lyase (rxn37640_c), EC 4.2.1.1
   H2CO3 + H+ <-> H2O + CO2  (cytosol)
   Genes: azi:AzCIB_0428 or tgl:HFZ77_09690 or alg:AQULUS_11450 or asip:AQUSIP_11000 or acom:CEW83_16885

hydrogen oxidation II (aerobic, NAD)
1. Hydrogen:NAD+ oxidoreductase (rxn05887_c), EC 1.12.1.2, 1.12.1.5
   H2 + NAD <-> NADH + H+  (cytosol)
   Genes: tgl:HFZ77_16980

superpathway of cytosolic glycolysis (plants), pyruvate dehydrogenase and TCA cycle
1. 2-Oxoglutarate dehydrogenase complex (rxn17745_c), EC 1.2.1.M9, 1.2.4.2, 1.8.1.4
   NAD + CoA + 2-Oxoglutarate <-> Succinyl-CoA + NADH + CO2  (cytosol)
   Genes: tgl:HFZ77_08460 or bgd:bgla_1g18080 or tgl:HFZ77_08455 or tgl:HFZ77_08470 or bon:A361_08805 or tgl:HFZ77_02900

4-hydroxyphenylacetate degradation
1. 4-Hydroxy-2-Oxo-Heptandioate Succinate Semialdehyde-Lyase (Pyruvate-Forming) (rxn01202_c), EC 4.1.2.-, 4.1.2.52
   4-Hydroxy-2-ketopimelate <-> Pyruvate + 4-Oxobutanoate  (cytosol)
   Genes: rua:D1823_21430 or bov:BOV_0835 or tgl:HFZ77_08900

Carbon fixation pathways in prokaryotes
1. Propanoyl-Coa:Nadp+ 2-Oxidoreductase, Nucleus (rxn35427_c), EC 1.3.1.-, 1.3.1.84
   NADP + Propionyl-CoA <-> NADPH + H+ + Acrylyl-CoA  (cytosol)
   Genes: malu:KU6B_31740 or niy:FQ775_13560 or mbd:MEBOL_000911
2. (3S)-citramalyl-CoA hydro-lyase (mesaconyl-C4-CoA-forming) (rxn16142_c), EC 4.2.1.153
   (E)-3-carboxybut-2-enoyl-CoA + H2O <-> L-Citramalyl-CoA  (cytosol)
   Genes: tgl:HFZ77_10300 or yan:AYJ57_15860

beta-alanine biosynthesis II
1. Propionate--Coa Ligase (rxn28089_c), EC 6.2.1.1, 6.2.1.17
   ATP + CoA + Propionate -> PPi + AMP + H+ + Propionyl-CoA  (cytosol)
   Genes: tgl:HFZ77_16945 or mgi:Mflv_4983 or tgl:HFZ77_05110 or tgl:HFZ77_06715 or tgl:HFZ77_04820

superpathway of seleno-compound metabolism
1. O3-Acetyl-L-serine acetate-lyase (adding hydrogen sulfide) (rxn35480_c), EC 2.5.1.47
   O-Acetyl-L-serine + Selenide <-> Selenocysteine + Acetate  (cytosol)
   Genes: pfla:Pflav_073950 or pseg:D3H65_19375 or rua:D1823_01845 or tgl:HFZ77_00910

Atrazine degradation
1. 4-(Ethylamino)-2-Hydroxy-6-(Isopropylamino)-1,3,5-Triazine Ethylaminohydrolase (rxn03845_c), EC 3.5.4.43, 3.5.99.3
   Hydroxyatrazine + H2O + H+ <-> N-Isopropylammelide + Ethylamine  (cytosol)
   Genes: lit:FPZ52_15265
2. 4-(Ethylamino)-2-Hydroxy-6-(Isopropylamino)-1,3,5-Triazine Ethylaminohydrolase (rxn07177_c), EC 3.5.99.3
   2-Chloro-4-hydroxy-6-amino-1,3,5-triazine + H2O <-> Ammelide + H+ + Cl-  (cytosol)
   Genes: lit:FPZ52_15265

Phenylpropanoid biosynthesis
1. Beta-D-Glucosyl-2-Coumarinate Glucohydrolase (rxn33569_c), EC 3.2.1.21
   beta-D-Glucosyl-2-coumarinate + H2O <-> 2-Coumarinate + beta-D-Glucose  (cytosol)
   Genes: noa:BKM31_32915 or now:GBF35_11770
2. S-Adenosyl-L-Methionine:Caffeoyl-Coa 3-O-Methyltransferase (rxn33703_c), EC 2.1.1.104
   5-Hydroxyferuloyl-CoA + S-Adenosyl-L-methionine <-> Sinapoyl-CoA + S-Adenosyl-homocysteine + H+  (cytosol)
   Genes: hyz:AXW84_16710

unsaturated, even numbered fatty acid beta-oxidation
1. Atech2 (rxn32636_c), EC 4.2.1.119, 4.2.1.17, 4.2.1.55
   3-Hydroxybutanoyl-CoA <-> H2O + Crotonyl-CoA  (cytosol)
   Genes: paby:Ga0080574_TMP179 or thas:C6Y53_15905 or laqu:R2C4_14105 or rsu:NHU_02175 or dex:HWD60_13890

Kdo transfer to lipid IVA III (Chlamydia)
1. Cmp-3-Deoxy-D-Manno-Oct-2-Ulosonate:(Kdo)2-Lipid Iva 3-Deoxy-D-Manno-Oct-2-Ulosonate Transferase [(2->8) Glycosidic Bond-Forming] (rxn16607_c), EC 2.4.99.14
   CMP-KDO + kdo2-lipid iva <-> Kdo3-lipid IVA + CMP + H+  (cytosol)
   Genes: tgl:HFZ77_04865 or tgl:HFZ77_10800

Ether lipid metabolism
1. R07385 (rxn33140_c), EC 3.1.4.4
   Plasmenylethanolamine + H2O <-> Aminoethanol + 2-Acyl-1-(1-alkenyl)-sn-glycero-3-phosphate + H+  (cytosol)
   Genes: hdi:HDIA_2150 or dex:HWD60_04795

Tropane, piperidine and pyridine alkaloid biosynthesis
1. (S)-2-Amino-6-Oxohexanoate Hydro-Lyase (Spontaneous) (rxn01664_c), EC 1.4.1.18
   delta1-Piperideine-6-L-carboxylate + H2O + H+ <-> 2-Aminoadipate 6-semialdehyde  (cytosol)
   Genes: aori:SD37_26225
2. L-Lysine:NAD+ 6-oxidoreductase (deaminating) (rxn00309_c), EC 1.4.1.18
   L-Lysine + H2O + NAD <-> Allysine + NADH + NH3 + H+  (cytosol)
   Genes: aori:SD37_26225

Penicillin and cephalosporin biosynthesis
1. Penicillin amidohydrolase (rxn06112_c), EC 3.5.1.11
   Penam + H2O <-> 6-Aminopenicillanate + Carboxylic acid  (cytosol)
   Genes: tgl:HFZ77_02855 or talb:FTW19_10555 or thas:C6Y53_03935
2. rxn03327 (rxn03327_c), EC 1.21.3.1
   ACV + O2 -> Isopenicillin N + 2 H2O  (cytosol)
   Genes: aab:A4R43_03225

Dioxin degradation
1. Salicylate Nadh Oxygen Oxidoreductase 1 Hydroxylating Decarboxylating (rxn31404_c), EC 1.14.13.1
   SALC + NADH + O2 + 2 H+ -> H2O + NAD + CO2 + Catechol  (cytosol)
   Genes: pig:EGT29_12385 or tgl:HFZ77_03780

Polycyclic aromatic hydrocarbon degradation
1. 1-Hydroxy-2-Naphthoate,Nadh:Oxygen Oxidoreductase (2-Hydroxylating, Decarboxylating) (rxn03906_c), EC 1.14.13.1, 1.14.13.135
   1-Hydroxy-2-naphthoate + NADH + O2 + 2 H+ -> 1,2-Naphthalenediol + H2O + NAD + CO2  (cytosol)
   Genes: pig:EGT29_12385 or tgl:HFZ77_03780

Retinol metabolism
1. Retinol Dehydrogenase (rxn32074_c), EC 1.1.1.1, 1.1.1.105
   Retinol + NAD <-> Retinal + NADH + H+  (cytosol)
   Genes: ret:RHE_CH00460 or rle:RL3344 or mick:B1A86_00004865 or bxe:Bxe_B2357 or tgl:HFZ77_07750 or ypac:CEW88_02405 or psz:PSTAB_4136

Ethylbenzene degradation
1. R05506 (rxn33363_c), EC 2.3.1.-, 2.3.1.16
   Benzoyl acetyl-CoA + CoA <-> Acetyl-CoA + Benzoyl-CoA  (cytosol)
   Genes: rut:FIU92_18315 or paby:Ga0080574_TMP170 or tgl:HFZ77_02770

Polyketide sugar unit biosynthesis
1. dTDP-4-amino-4,6-dideoxy-D-glucose:2-oxoglutarate aminotransferase (rxn01999_c), EC 2.6.1.33
   dTDP-4-amino-4,6-dideoxy-D-glucose + 2-Oxoglutarate <-> L-Glutamate + dTDP-4-oxo-6-deoxy-D-glucose  (cytosol)
   Genes: she:Shewmr4_1321
2. Dtdp-3-Amino-3,4,6-Trideoxy-D-Glucose:2-Oxoglutarate Aminotransferase (rxn04288_c), EC 2.6.1.-
   dTDP-3-oxo-4,6-dideoxy-D-glucose + L-Glutamate <-> dTDP-3-amino-3,4,6-trideoxy-D-glucose + 2-Oxoglutarate  (cytosol)
   Genes: apra:G3A50_21610

Biosynthesis of vancomycin group antibiotics
1. rxn04480 (rxn04480_c)
   Pyridoxamine phosphate + dTDP 1-ester with (6R)-5,6-dihydro-4-hydroxy-6-methyl-5-oxo-2H-pyran <-> Pyridoxal phosphate + dTDP-3-amino-2,3,6-trideoxy-D-threo-hexopyranos-4-ulose  (cytosol)
   Genes: apra:G3A50_21610

sulfide oxidation III (persulfide dioxygenase)
1. S-sulfanylglutathione:oxygen oxidoreductase (rxn14050_c), EC 1.13.11.18
   S-Sulfanylglutathione + H2O + O2 -> GSH + H+ + Sulfite  (cytosol)
   Genes: fam:OYT1_ch0863 or htr:EPV75_05195

acetyl-CoA fermentation to butanoate II
1. (S)-3-Hydroxybutanoyl-CoA:NADP+ oxidoreductase (rxn03861_c), EC 1.1.1.157, 1.1.1.36
   3-Hydroxybutanoyl-CoA + NADP <-> NADPH + H+ + Acetoacetyl-CoA  (cytosol)
   Genes: tgl:HFZ77_14005

nylon-6 oligomer degradation
1. N-(6-Aminohexanoyl)-6-aminohexanoate amidohydrolase (rxn00044_c), EC 3.5.1.46
   N-(6-Aminohexanoyl)-6-aminohexanoate + H2O <-> 2 Epsilcapramine  (cytosol)
   Genes: ag:BAA05087

Phosphonate and phosphinate metabolism
1. acetyl-CoA:demethylphosphinothricin N-acetyltransferase (rxn14043_c), EC 2.3.1.-, 2.3.1.183
   Demethylphosphinothricin + Acetyl-CoA <-> N-Adpt + CoA + H+  (cytosol)
   Genes: sxi:SXIM_43020 or strf:ASR50_19280 or mmw:Mmwyl1_0488

N-Glycan biosynthesis
1. GDPmannose:dolichyl-phosphate O-beta-D-mannosyltransferase (rxn05918_c), EC 2.4.1.83
   Dolichyl phosphate + H+ + GDP-mannose <-> Dolichyl phosphate D-mannose + GDP  (cytosol)
   Genes: asz:ASN_1158 or now:GBF35_17605 or tmo:TMO_2682

Lipoic acid metabolism
1. octanoyl-[acp]:protein N6-octanoyltransferase (rxn07580_c), EC 2.3.1.181
   Apoprotein + Octanoyl-ACP <-> Protein N6-(octanoyl)lysine + H+ + ACP  (cytosol)
   Genes: pgi:PG_1343 or tgl:HFZ77_18385

superpathway of (Kdo)2-lipid A biosynthesis
1. D-Arabinose-5-Phosphate Aldose-Ketose-Isomerase (rxn32044_c), EC 5.3.1.13
   D-Ribulose5-phosphate <-> D-Arabinose5-phosphate  (cytosol)
   Genes: tgl:HFZ77_19095

D-Arginine and D-ornithine metabolism
1. D-Arginine:2-oxoglutarate aminotransferase (rxn06281_c), EC 2.6.1.21
   D-Arginine + 2-Oxo acid <-> D-Amino acid + 2-Oxo-5-guanidinopentanoate  (cytosol)
   Genes: tgl:HFZ77_14920
2. D-Ornithine:2-oxoglutarate aminotransferase (rxn06168_c), EC 2.6.1.21
   D-Ornithine + 2-Oxo acid <-> 2-Oxo-5-aminovalerate + D-Amino acid  (cytosol)
   Genes: tgl:HFZ77_14920

Biosynthesis of siderophore group nonribosomal peptides
1. Isochorismate Pyruvate-Lyase (Salicylate-Forming) (rxn04454_c), EC 4.2.99.21
   Isochorismate -> Pyruvate + SALC  (cytosol)
   Genes: amr:AM1_2333

enterobacterial common antigen biosynthesis
1. Udp-N-Acetyl-D-Glucosamine:Undecaprenyl-Phosphate N-Acetyl-D-Glucosamine Phosphotransferase (rxn08040_c), EC 2.7.8.33
   UDP-N-acetylglucosamine + Undecaprenylphosphate <-> Undecaprenyl diphospho N-acetyl-glucosamine + UMP  (cytosol)
   Genes: gur:Gura_3046

citrate lyase activation
1. Atp:3'-Dephospho-Coa 5-Triphosphoribosyltransferase (rxn09320_c), EC 2.4.2.52, 2.7.8.25
   ATP + Dephospho-CoA <-> 2'-(5''-triphosphoribosyl)-3'-dephospho-CoA + Adenine  (cytosol)
   Genes: auh:AWM75_07060

glycerol degradation V
1. Phosphoenolpyruvate:glycerone phosphotransferase (rxn00745_c), EC 2.7.1.121
   Glycerone + Phosphoenolpyruvate -> Pyruvate + Glycerone-phosphate  (cytosol)
   Genes: arz:AUT26_00700

lactose degradation II
1. 3-Ketolactose Hydrolase (rxn38162_c), EC 3.2.1.23
   3-Ketolactose + H2O <-> 3-Keto-beta-D-galactose + beta-D-Glucose  (cytosol)
   Genes: sur:STAUR_1759

L-lysine degradation XI (mammalian)
1. L-Alpha-Aminoadipate Delta-Semialdehyde:Nad+ Oxidoreductase (rxn17202_c), EC 1.2.1.31
   NAD(P)+ + H2O + Allysine <-> NADH-P-OR-NOP + 2 H+ + L-2-Aminoadipate  (cytosol)

type IV lipoteichoic acid biosynthesis (S. pneumoniae)
1. choline transport via diffusion (extracellular to periplasm) (rxn08214_c)
   Choline [extracellular] <-> Choline [cytosol]

GDP-D-glycero-alpha-D-manno-heptose biosynthesis
1. D-Sedoheptulose 7-Phosphate Isomerase (rxn26079_c), EC 5.3.1.28
   Sedoheptulose7-phosphate <-> D-glycero-D-manno-heptose 7-phosphate  (cytosol)

L-lysine biosynthesis I
1. Dihydrodipicolinic Acid Synthase (rxn19487_c), EC 4.2.1.52
   Pyruvate + L-Aspartate4-semialdehyde -> 2 H2O + H+ + Dihydrodipicolinate  (cytosol)

4-aminophenol degradation
1. benzene-1,4-diol synthase (rxn42899_c), EC 3.5.4.-
   p-Aminophenol + H2O + H+ <-> NH3 + Quinol  (cytosol)

ADP-L-glycero-beta-D-manno-heptose biosynthesis
1. D-Beta-D-Heptose 7-Phosphotransferase (rxn26080_c), EC 2.7.1.167
   ATP + D-glycero-D-manno-heptose 7-phosphate <-> D-Glycero-D-manno-heptose1-7-bisphosphate + ADP + H+  (cytosol)

nitrate reduction I (denitrification)
1. nitrate transport in via nitrite antiport (rxn10177_c)
   Nitrite [extracellular] + Nitrate [extracellular] <-> Nitrite [cytosol] + Nitrate [cytosol]

mevalonate pathway II (archaea)
1. phosphomevalonate decarboxylase (rxn20838_c)
   H+ + 5-phosphomevalonate -> Isopentenyl phosphate + H2O + CO2  (cytosol)

superpathway of fatty acid biosynthesis initiation (E. coli)
1. Malonyl-[Acyl-Carrier-Protein] Carboxy-Lyase (rxn08861_c), EC 2.3.1.-, 2.3.1.41, 4.1.1.-
   Malonyl-acyl-carrierprotein- <-> CO2 + Acetyl-ACP  (cytosol)

poly(ribitol phosphate) wall teichoic acid biosynthesis I (B. subtilis)
1. Udp-N-Acetyl-D-Mannosamine:N-Acetyl-Beta-D-Glucosaminyldiphosphoundecaprenol Beta-1,4-N-Acetylmannosaminyltransferase (rxn03852_c), EC 2.4.1.187
   Undecaprenyl diphospho N-acetyl-glucosamine + UDP-N-acetyl-D-mannosamine <-> N-Acetyl-beta-D-mannosaminyl-1,4-N-acetyl-D- glucosaminyldiphosphoundecaprenol + UDP  (cytosol)

anaerobic aromatic compound degradation (Thauera aromatica)
1. phenylacetyl-CoA dehydrogenase (rxn35636_c), EC 1.17.5.1
   H2O + Phenylacetyl-CoA + 2 (4-hydroxyphenyl)oxidanyl -> 2 H+ + 2 Quinol + Phenylglyoxylyl-CoA  (cytosol)

iron reduction and absorption
1. RXN-9458.ce (rxn25583_c)
   2 Fe2+ [extracellular] <-> 2 Fe2+ [cytosol]

rubber biosynthesis
1. Farnesyl Diphosphate:Isopentenyl Diphosphate Farnesyl Cistransferase (rxn03843_c), EC 2.5.1.-
   Isopentenyldiphosphate + Farnesyldiphosphate -> trans,trans,cis-Geranylgeranyl diphosphate + PPi + H+  (cytosol)

L-leucine degradation I
1. 4-Methyl-2-Oxopentanoate:Nad+ Oxidoreductase (Coa-Mehtylpropanoylating) (rxn01207_c), EC 1.2.1.25
   NAD + CoA + 4MOP <-> Isovaleryl-CoA + NADH + CO2  (cytosol)